RNA biosynthesis > RNA polymerase II-dependent transcription > transcription co-activation > MEDIATOR complex > head module > component MED17
Fragaria vesca, MapMan bin assignment (PLAZA 5.0)

Identifier: 15.3.4.4.1.4
Parent bin: RNA biosynthesis > RNA polymerase II-dependent transcription > transcription co-activation > MEDIATOR complex > head module

Genes assigned to this bin (1):
- FvH4_5g23630
